Biosynthesis of secondary metabolites in Tetrapisispora phaffii (part 1 of 7)
Subsystem of ecModel_batch_curated (Yeast-Species-GEMs, ec_Tetrapisispora_phaffii_GEM), a genome-scale metabolic model of Tetrapisispora phaffii. It holds 1084 reactions and 269 genes.

reaction | equation | compartment | EC | gene rule | PMID
2-dehydropantoate 2-reductase | 2-dehydropantoate + H+ + NADPH -> (R)-pantoate + NADP(+) | cytoplasm | 1.1.1.169 | G8BVL1_TETPH | -
pantothenate synthase | (R)-pantoate + ATP + beta-alanine -> (R)-pantothenate + AMP + diphosphate + H+ | cytoplasm | 6.3.2.1 | G8BYN0_TETPH or G8BPK1_TETPH or G8BRD6_TETPH or G8BT34_TETPH or G8BT94_TETPH | -
aldehyde dehydrogenase (acetaldehyde, NADP) | acetaldehyde + H2O + NADP(+) -> acetate + 2 H+ + NADPH | cytoplasm | 1.2.1.4 | G8C0X1_TETPH | -
acetyl-CoA synthetase (arm) | acetate + ATP + coenzyme A -> pmet_r_0112 | cytoplasm | - | G8BMU0_TETPH or G8C0X5_TETPH | -
acetyl-CoA synthetase (No1) | pmet_r_0112 + 4.1708e-06 prot_G8BMU0 -> acetyl-CoA + AMP + diphosphate | cytoplasm | - | G8BMU0_TETPH | -
2-isopropylmalate synthase | 3-methyl-2-oxobutanoate + acetyl-CoA + H2O -> 2-isopropylmalate + coenzyme A + H+ | cytoplasm | 2.3.3.13 | G8BV76_TETPH | -
2-isopropylmalate hydratase (reversible) (No1) | 2-isopropylmalate + 2.9965e-05 prot_G8BZG6 -> 2-isopropylmaleic acid + H2O | cytoplasm | - | G8BZG6_TETPH | -
2-isopropylmalate hydratase (No1) | 2-isopropylmaleic acid + H2O + 2.9965e-05 prot_G8BZG6 -> 2-isopropylmalate | cytoplasm | - | G8BZG6_TETPH | -
3-isopropylmalate dehydratase (reversible) (No1) | 2-isopropylmaleic acid + H2O + 2.9965e-05 prot_G8BZG6 -> (2R,3S)-3-isopropylmalate | cytoplasm | - | G8BZG6_TETPH | -
3-isopropylmalate dehydratase (No1) | (2R,3S)-3-isopropylmalate + 2.9965e-05 prot_G8BZG6 -> 2-isopropylmaleic acid + H2O | cytoplasm | - | G8BZG6_TETPH | -
3-isopropylmalate dehydrogenase (No1) | (2R,3S)-3-isopropylmalate + NAD + 3.0694e-05 prot_G8BPW4 -> (2S)-2-isopropyl-3-oxosuccinate + H+ + NADH | cytoplasm | - | G8BPW4_TETPH | -
2-oxo-4-methyl-3-carboxypentanoate decarboxylation (arm) | (2S)-2-isopropyl-3-oxosuccinate + H+ -> pmet_r_0029 | cytoplasm | - | G8BQ96_TETPH or G8BQZ4_TETPH | -
2-oxo-4-methyl-3-carboxypentanoate decarboxylation (No1) | 2.2474e-07 prot_G8BQ96 + pmet_r_0029 -> 4-methyl-2-oxopentanoate + carbon dioxide | cytoplasm | - | G8BQ96_TETPH | -
4-methyl-2-oxopentanoate decarboxylase | 4-methyl-2-oxopentanoate + H+ -> 3-methylbutanal + carbon dioxide | cytoplasm | 4.1.1.- | G8C2G8_TETPH or G8BW21_TETPH or G8C2G8_TETPH | -
aldehyde dehydrogenase (isoamyl alcohol, NADP) | 3-methylbutanal + H+ + NADPH -> isoamylol + NADP(+) | cytoplasm | 1.1.1.2 | G8BVA9_TETPH or G8BMH1_TETPH | -
aldehyde dehydrogenase (indole-3-acetaldehyde, NADP) | H2O + indol-3-ylacetaldehyde + NADP(+) -> 2 H+ + indole-3-acetate + NADPH | cytoplasm | 1.2.1.4 | G8C0X1_TETPH | -
glucose 6-phosphate dehydrogenase (No1) | D-glucose 6-phosphate + NADP(+) + 4.8648e-07 prot_G8C2G1 -> 6-O-phosphono-D-glucono-1,5-lactone + H+ + NADPH | cytoplasm | - | G8C2G1_TETPH | -
6-phosphogluconolactonase | 6-O-phosphono-D-glucono-1,5-lactone + H2O -> 6-phospho-D-gluconate + H+ | cytoplasm | 3.1.1.31 | G8BNX1_TETPH | -
phosphogluconate dehydrogenase (No1) | 6-phospho-D-gluconate + NADP(+) + 3.8052e-06 prot_G8BNY1 -> carbon dioxide + D-ribulose 5-phosphate + NADPH | cytoplasm | - | G8BNY1_TETPH | -
ribose-5-phosphate isomerase | D-ribulose 5-phosphate -> ribose-5-phosphate | cytoplasm | 5.3.1.6 | G8BV63_TETPH | -
phosphoribosylpyrophosphate synthetase | ATP + ribose-5-phosphate -> AMP + H+ + PRPP | cytoplasm | 2.7.6.1 | (G8BPE7_TETPH and G8C249_TETPH) or (G8BPE7_TETPH and G8BWC0_TETPH) or (G8C249_TETPH and G8C245_TETPH) | -
anthranilate phosphoribosyltransferase | anthranilate + PRPP -> diphosphate + N-(5-phospho-beta-D-ribosyl)anthranilate | cytoplasm | 2.4.2.18 | G8BX69_TETPH | -
phosphoribosylanthranilate isomerase | N-(5-phospho-beta-D-ribosyl)anthranilate -> 1-(2-carboxyphenylamino)-1-deoxy-D-ribulose 5-phosphate | cytoplasm | 5.3.1.24 | G8BWX1_TETPH | -
indole-3-glycerol-phosphate synthase | 1-(2-carboxyphenylamino)-1-deoxy-D-ribulose 5-phosphate + H+ -> 1-C-(indol-3-yl)glycerol 3-phosphate + carbon dioxide + H2O | cytoplasm | 4.1.1.48, 4.1.3.27 | G8C1F7_TETPH | -
tryptophan synthase (indoleglycerol phosphate) (No1) | 1-C-(indol-3-yl)glycerol 3-phosphate + L-serine + 0.012456 prot_G8BZH6 -> glyceraldehyde 3-phosphate + H2O + L-tryptophan | cytoplasm | - | G8BZH6_TETPH | -
glyceraldehyde-3-phosphate dehydrogenase (No1) | glyceraldehyde 3-phosphate + NAD + phosphate + 9.5785e-06 prot_G8BNR9 -> 1,3-bisphospho-D-glycerate + H+ + NADH | cytoplasm | - | G8BNR9_TETPH | -
diphosphoglyceromutase (No1) | 1,3-bisphospho-D-glycerate + 5.2411e-07 prot_G8BTV2 -> 2,3-bisphospho-D-glyceric acid + H+ | cytoplasm | - | G8BTV2_TETPH | -
diphosphoglyceromutase (reversible) (No1) | 2,3-bisphospho-D-glyceric acid + H+ + 5.2411e-07 prot_G8BTV2 -> 1,3-bisphospho-D-glycerate | cytoplasm | - | G8BTV2_TETPH | -
phosphoglycerate kinase (No1) | 1,3-bisphospho-D-glycerate + ADP + 2.8842e-07 prot_G8C1P0 -> 3-phosphonato-D-glycerate(3-) + ATP | cytoplasm | - | G8C1P0_TETPH | -
phosphoglycerate mutase (arm) | 3-phosphonato-D-glycerate(3-) -> pmet_r_0893 | cytoplasm | - | G8BVN9_TETPH or G8BTV2_TETPH | -
phosphoglycerate mutase (No1) | pmet_r_0893 + 5.2411e-07 prot_G8BVN9 -> 2-phospho-D-glyceric acid | cytoplasm | - | G8BVN9_TETPH | -
enolase | 2-phospho-D-glyceric acid -> H2O + phosphoenolpyruvate | cytoplasm | 4.2.1.11 | G8BX25_TETPH | -
enolase (reversible) | H2O + phosphoenolpyruvate -> 2-phospho-D-glyceric acid | cytoplasm | 4.2.1.11 | G8BX25_TETPH | -
phosphoglycerate mutase (reversible) (arm) | 2-phospho-D-glyceric acid -> pmet_r_0893_REV | cytoplasm | - | G8BVN9_TETPH or G8BTV2_TETPH | -
phosphoglycerate mutase (reversible) (No1) | 5.2411e-07 prot_G8BVN9 + pmet_r_0893_REV -> 3-phosphonato-D-glycerate(3-) | cytoplasm | - | G8BVN9_TETPH | -
phosphoglycerate kinase (reversible) (No1) | 3-phosphonato-D-glycerate(3-) + ATP + 7.8468e-07 prot_G8C1P0 -> 1,3-bisphospho-D-glycerate + ADP | cytoplasm | - | G8C1P0_TETPH | -
glyceraldehyde-3-phosphate dehydrogenase (reversible) (No1) | 1,3-bisphospho-D-glycerate + H+ + NADH + 3.7742e-06 prot_G8BNR9 -> glyceraldehyde 3-phosphate + NAD + phosphate | cytoplasm | - | G8BNR9_TETPH | -
transaldolase (No1) | glyceraldehyde 3-phosphate + sedoheptulose 7-phosphate + 1.213e-05 prot_G8BYE7 -> D-erythrose 4-phosphate + D-fructose 6-phosphate | cytoplasm | - | G8BYE7_TETPH | -
3-deoxy-D-arabino-heptulosonate 7-phosphate synthetase (arm) | D-erythrose 4-phosphate + H2O + phosphoenolpyruvate -> pmet_r_0042 | cytoplasm | - | G8BPJ8_TETPH or G8C0G7_TETPH | -
3-deoxy-D-arabino-heptulosonate 7-phosphate synthetase (No1) | 2.3742e-05 prot_G8BPJ8 + pmet_r_0042 -> 7-phospho-2-dehydro-3-deoxy-D-arabino-heptonic acid + phosphate | cytoplasm | - | G8BPJ8_TETPH | -
3-dehydroquinate synthase (No1) | 7-phospho-2-dehydro-3-deoxy-D-arabino-heptonic acid + 2.2222e-06 prot_G8BR86 -> 3-dehydroquinate + phosphate | cytoplasm | - | G8BR86_TETPH | -
3-dehydroquinate dehydratase (No1) | 3-dehydroquinate + 2.2222e-06 prot_G8BR86 -> 3-dehydroshikimate + H2O | cytoplasm | - | G8BR86_TETPH | -
shikimate dehydrogenase (No1) | 3-dehydroshikimate + H+ + NADPH + 2.898e-06 prot_G8BR86 -> NADP(+) + shikimate | cytoplasm | - | G8BR86_TETPH | -
isocitrate dehydrogenase (NADP) (arm) | isocitrate + NADP(+) -> pmet_r_0659 | cytoplasm | - | G8BPV7_TETPH or G8BPG2_TETPH | -
isocitrate dehydrogenase (NADP) (No1) | pmet_r_0659 + 4.7646e-06 prot_G8BPV7 -> 2-oxoglutarate + carbon dioxide + NADPH | cytoplasm | - | G8BPV7_TETPH | -
glutamate synthase (NADH2) | 2-oxoglutarate + H+ + L-glutamine + NADH -> 2 L-glutamate + NAD | cytoplasm | 1.4.1.14 | G8BUK2_TETPH | -
2-aminoadipate transaminase | 2-oxoadipic acid + L-glutamate -> 2-oxoglutarate + L-2-aminoadipate | cytoplasm | 2.6.1.39, 2.6.1.57, 2.6.1.7 | G8BN12_TETPH or G8BT02_TETPH or G8C1T4_TETPH | -
phenylalanine transaminase | 2-oxoglutarate + L-phenylalanine -> keto-phenylpyruvate + L-glutamate | cytoplasm | 2.6.1.39, 2.6.1.57 | G8BT02_TETPH | -
tryptophan transaminase | keto-phenylpyruvate + L-tryptophan -> indole-3-pyruvate + L-phenylalanine | cytoplasm | 2.6.1.57, 2.6.1.7 | G8C1U1_TETPH | -
indole-3-pyruvate decarboxylase | H+ + indole-3-pyruvate -> carbon dioxide + indol-3-ylacetaldehyde | cytoplasm | 4.1.1.-, 4.1.1.1, 4.1.1.43, 4.1.1.74 | G8C2G8_TETPH or G8BW21_TETPH or G8C2G8_TETPH | -
aldehyde dehydrogenase (tryptophol, NAD) (arm) | H+ + indol-3-ylacetaldehyde + NADH -> pmet_r_0186 | cytoplasm | - | G8BUJ2_TETPH or G8BW83_TETPH or G8C0D3_TETPH | -
aldehyde dehydrogenase (tryptophol, NAD) (No1) | 8.0515e-06 prot_G8BUJ2 + pmet_r_0186 -> NAD + tryptophol | cytoplasm | - | G8BUJ2_TETPH | -
aldehyde dehydrogenase (tryptophol, NAD) (No2) | 8.0515e-06 prot_G8BW83 + pmet_r_0186 -> NAD + tryptophol | cytoplasm | - | G8BW83_TETPH | -
aldehyde dehydrogenase (tryptophol, NAD) (No3) | 8.0515e-06 prot_G8C0D3 + pmet_r_0186 -> NAD + tryptophol | cytoplasm | - | G8C0D3_TETPH | -
phenylalanine transaminase | L-phenylalanine + pyruvate -> keto-phenylpyruvate + L-alanine | cytoplasm | 2.6.1.57, 2.6.1.7 | G8C1U1_TETPH | -
phenylalanine transaminase (reversible) | keto-phenylpyruvate + L-glutamate -> 2-oxoglutarate + L-phenylalanine | cytoplasm | 2.6.1.39, 2.6.1.57 | G8BT02_TETPH | -
tryptophan transaminase | 2-oxoglutarate + L-tryptophan -> indole-3-pyruvate + L-glutamate | cytoplasm | 2.6.1.39, 2.6.1.57 | G8BT02_TETPH | -
glutamyl-tRNA synthetase | ATP + L-glutamate + tRNA(Glu) -> AMP + diphosphate + Glu-tRNA(Glu) | cytoplasm | 6.1.1.17 | G8BP48_TETPH | -
histidinol-phosphate transaminase | 3-(imidazol-4-yl)-2-oxopropyl dihydrogen phosphate + L-glutamate -> 2-oxoglutarate + L-histidinol phosphate | cytoplasm | 2.6.1.9 | G8BV29_TETPH | -
2-aminoadipate transaminase (reversible) | 2-oxoglutarate + L-2-aminoadipate -> 2-oxoadipic acid + L-glutamate | cytoplasm | 2.6.1.39, 2.6.1.57, 2.6.1.7 | G8BN12_TETPH or G8BT02_TETPH or G8C1T4_TETPH | -
saccharopine dehydrogenase (NADP, L-glutamate forming) | H+ + L-allysine + L-glutamate + NADPH -> H2O + L-saccharopine + NADP(+) | cytoplasm | 1.5.1.10 | G8C0S1_TETPH | -
saccharopine dehydrogenase (NAD, L-lysine forming) (No1) | H2O + L-saccharopine + NAD + 1.4775e-05 prot_G8C1D9 -> 2-oxoglutarate + H+ + L-lysine + NADH | cytoplasm | - | G8C1D9_TETPH | -
tyrosine transaminase (reversible) | 2-oxoglutarate + L-tyrosine -> 3-(4-hydroxyphenyl)pyruvate + L-glutamate | cytoplasm | 2.6.1.39, 2.6.1.57 | G8BT02_TETPH | -
tyrosine transaminase | 3-(4-hydroxyphenyl)pyruvate + L-glutamate -> 2-oxoglutarate + L-tyrosine | cytoplasm | 2.6.1.39, 2.6.1.57 | G8BT02_TETPH | -
aspartate transaminase (arm) | 2-oxoglutarate + L-aspartate -> pmet_r_0216 | cytoplasm | - | G8BW38_TETPH or G8BW78_TETPH | -
aspartate transaminase (No1) | pmet_r_0216 + 8.6266e-07 prot_G8BW38 -> L-glutamate + oxaloacetate | cytoplasm | - | G8BW38_TETPH | -
aspartate transaminase (reversible) (arm) | L-glutamate + oxaloacetate -> pmet_r_0216_REV | cytoplasm | - | G8BW38_TETPH or G8BW78_TETPH | -
aspartate transaminase (reversible) (No1) | 4.8393e-07 prot_G8BW38 + pmet_r_0216_REV -> 2-oxoglutarate + L-aspartate | cytoplasm | - | G8BW38_TETPH | -
isoleucine transaminase (arm) | 2-oxoglutarate + L-isoleucine -> pmet_r_0663 | cytoplasm | - | G8BQ96_TETPH or G8BQZ4_TETPH | -
isoleucine transaminase (No1) | 2.584e-07 prot_G8BQ96 + pmet_r_0663 -> (S)-3-methyl-2-oxopentanoate + L-glutamate | cytoplasm | - | G8BQ96_TETPH | -
3-methyl-2-oxopentanoate decarboxylase | (S)-3-methyl-2-oxopentanoate + H+ -> 2-methylbutanal + carbon dioxide | cytoplasm | 4.1.1.-, 4.1.1.1, 4.1.1.43, 4.1.1.74 | G8C2G8_TETPH or G8BW21_TETPH or G8C2G8_TETPH | -
aldehyde dehydrogenase (2-methylbutanol, NADP) | 2-methylbutanal + H+ + NADPH -> 2-methylbutanol + NADP(+) | cytoplasm | 1.1.1.-, 1.1.1.2 | G8BVD1_TETPH or G8BTP1_TETPH or G8BVA9_TETPH or G8BMH1_TETPH | -
prephenate dehydrogenase (NADP) (No1) | NADP(+) + prephenate + 1.0562e-05 prot_G8BXN9 -> 3-(4-hydroxyphenyl)pyruvate + carbon dioxide + NADPH | cytoplasm | - | G8BXN9_TETPH | -
tyrosine transaminase | 3-(4-hydroxyphenyl)pyruvate + L-alanine -> L-tyrosine + pyruvate | cytoplasm | 2.6.1.57, 2.6.1.7 | G8C1U1_TETPH | -
tyrosine transaminase (reversible) | L-tyrosine + pyruvate -> 3-(4-hydroxyphenyl)pyruvate + L-alanine | cytoplasm | 2.6.1.57, 2.6.1.7 | G8C1U1_TETPH | -
alanine glyoxylate aminotransferase | glyoxylate + L-alanine -> L-glycine + pyruvate | cytoplasm | 2.6.1.44 | G8BS62_TETPH | -
phosphoribosylglycinamidine synthetase | 5-phosphoribosylamine + ATP + L-glycine -> 5-phospho-ribosyl-glycineamide + ADP + H+ + phosphate | cytoplasm | 6.3.3.1, 6.3.4.13 | G8C179_TETPH | -
glycinamide ribotide transformylase | 10-formyl-THF + 5-phospho-ribosyl-glycineamide -> 5'-phosphoribosyl-N-formylglycineamide + H+ + THF | cytoplasm | 2.1.2.2 | G8BY66_TETPH | -
5'-phosphoribosylformyl glycinamidine synthetase | 5'-phosphoribosyl-N-formylglycineamide + ATP + H2O + L-glutamine -> 5'-phosphoribosyl-N-formylglycineamidine + ADP + H+ + L-glutamate + phosphate | cytoplasm | 6.3.5.3 | G8BQH3_TETPH | -
phopshoribosylaminoimidazole synthetase | 5'-phosphoribosyl-N-formylglycineamidine + ATP -> 5'-phosphoribosyl-5-aminoimidazole + ADP + 2 H+ + phosphate | cytoplasm | 6.3.3.1, 6.3.4.13 | G8C179_TETPH | -
phosphoribosylaminoimidazole-carboxylase (No1) | 5'-phosphoribosyl-5-aminoimidazole + ATP + carbon dioxide + H2O + 6.9444e-06 prot_G8BYZ5 -> ADP + H+ + phosphate + phosphoribosyl-carboxy-aminoimidazole | cytoplasm | - | G8BYZ5_TETPH | -
phosphoribosyl amino imidazolesuccinocarbozamide synthetase | ATP + L-aspartate + phosphoribosyl-carboxy-aminoimidazole -> 5'-phosphoribosyl-4-(N-succinocarboxamide)-5-aminoimidazole + ADP + H+ + phosphate | cytoplasm | 6.3.2.6 | G8BWY0_TETPH | -
adenylosuccinate lyase (AICAR) (No1) | 5'-phosphoribosyl-4-(N-succinocarboxamide)-5-aminoimidazole + 0.00015964 prot_G8BQH9 -> AICAR + fumarate | cytoplasm | - | G8BQH9_TETPH | -
phosphoribosylaminoimidazolecarboxamide formyltransferase | 10-formyl-THF + AICAR -> phosphoribosyl-formamido-carboxamide + THF | cytoplasm | 2.1.2.3, 3.5.4.10 | G8BW36_TETPH or G8BW36_TETPH | -
inosine monophosphate cyclohydrolase | phosphoribosyl-formamido-carboxamide -> H2O + IMP | cytoplasm | 2.1.2.3, 3.5.4.10 | G8BW36_TETPH or G8BW36_TETPH | -
inosine monophosphate cyclohydrolase (reversible) | H2O + IMP -> phosphoribosyl-formamido-carboxamide | cytoplasm | 2.1.2.3, 3.5.4.10 | G8BW36_TETPH or G8BW36_TETPH | -
phosphoribosylaminoimidazolecarboxamide formyltransferase (reversible) | phosphoribosyl-formamido-carboxamide + THF -> 10-formyl-THF + AICAR | cytoplasm | 2.1.2.3, 3.5.4.10 | G8BW36_TETPH or G8BW36_TETPH | -
IMP dehydrogenase (No1) | H2O + IMP + NAD + 0.0092593 prot_G8BQD3 -> H+ + NADH + xanthosine-5-phosphate | cytoplasm | - | G8BQD3_TETPH | -
glycine hydroxymethyltransferase (arm) | L-serine + THF -> pmet_r_0502 | cytoplasm | - | G8C1S7_TETPH or G8C204_TETPH or G8C204_TETPH | -
glycine hydroxymethyltransferase (No1) | pmet_r_0502 + 1.8519e-05 prot_G8C1S7 -> 5,10-methylenetetrahydrofolate + H2O + L-glycine | cytoplasm | - | G8C1S7_TETPH | -
glycine hydroxymethyltransferase (reversible) (arm) | 5,10-methylenetetrahydrofolate + H2O + L-glycine -> pmet_r_0502_REV | cytoplasm | - | G8C1S7_TETPH or G8C204_TETPH or G8C204_TETPH | -
glycine hydroxymethyltransferase (reversible) (No1) | 1.7581e-05 prot_G8C1S7 + pmet_r_0502_REV -> L-serine + THF | cytoplasm | - | G8C1S7_TETPH | -
L-serine deaminase | L-serine -> ammonium + pyruvate | cytoplasm | 4.3.1.17, 4.3.1.19 | G8BUB4_TETPH | -
pyruvate decarboxylase | H+ + pyruvate -> acetaldehyde + carbon dioxide | cytoplasm | 4.1.1.-, 4.1.1.1, 4.1.1.43, 4.1.1.74 | G8C2G8_TETPH or G8BW21_TETPH or G8C2G8_TETPH | -
acetaldehyde condensation | 2 acetaldehyde -> (R)-acetoin | cytoplasm | 4.1.1.-, 4.1.1.1, 4.1.1.43, 4.1.1.74 | G8C2G8_TETPH or G8BW21_TETPH or G8C2G8_TETPH | -
pyruvate decarboxylase (acetoin-forming) | acetaldehyde + H+ + pyruvate -> (R)-acetoin + carbon dioxide | cytoplasm | 4.1.1.-, 4.1.1.1, 4.1.1.43, 4.1.1.74 | G8C2G8_TETPH or G8BW21_TETPH or G8C2G8_TETPH | -
alcohol dehydrogenase, (acetaldehyde to ethanol) | acetaldehyde + H+ + NADH -> ethanol + NAD | cytoplasm | 1.1.1.1 | G8BW83_TETPH or G8C0D3_TETPH | -
alcohol dehydrogenase (ethanol to acetaldehyde) | ethanol + NAD -> acetaldehyde + H+ + NADH | cytoplasm | 1.1.1.1 | G8BW83_TETPH or G8C0D3_TETPH | -
acetaldehyde dehydrogenase | acetaldehyde + H2O + NAD -> acetate + H+ + NADH | cytoplasm | 1.2.1.3 | G8BW49_TETPH or G8C0X1_TETPH or G8BVZ9_TETPH | -
glycine hydroxymethyltransferase (reversible) (No2) | 1.7581e-05 prot_G8C204 + pmet_r_0502_REV -> L-serine + THF | cytoplasm | - | G8C204_TETPH | -
glycine hydroxymethyltransferase (No2) | pmet_r_0502 + 1.8519e-05 prot_G8C204 -> 5,10-methylenetetrahydrofolate + H2O + L-glycine | cytoplasm | - | G8C204_TETPH | -
fumarase, cytoplasmic | fumarate + H2O -> (S)-malate | cytoplasm | 4.2.1.2 | G8BYA9_TETPH | -
fumarase, cytoplasmic (reversible) | (S)-malate -> fumarate + H2O | cytoplasm | 4.2.1.2 | G8BYA9_TETPH | -
argininosuccinate lyase (reversible) | fumarate + L-arginine -> (N(omega)-L-arginino)succinic acid | cytoplasm | 4.3.2.1 | G8BN22_TETPH or G8BN23_TETPH | -
argininosuccinate lyase | (N(omega)-L-arginino)succinic acid -> fumarate + L-arginine | cytoplasm | 4.3.2.1 | G8BN22_TETPH or G8BN23_TETPH | -
adenylosuccinate lyase (reversible) (No1) | AMP + fumarate + 0.00015964 prot_G8BQH9 -> adenylo-succinate | cytoplasm | - | G8BQH9_TETPH | -
adenylosuccinate lyase (No1) | adenylo-succinate + 0.00015964 prot_G8BQH9 -> AMP + fumarate | cytoplasm | - | G8BQH9_TETPH | -
arginase (No1) | H2O + L-arginine + 5.1728e-07 prot_G8BXN5 -> ornithine + urea | cytoplasm | - | G8BXN5_TETPH | -
ornithine carbamoyltransferase | carbamoyl phosphate + ornithine -> H+ + L-citrulline + phosphate | cytoplasm | 2.1.3.3 | G8BY04_TETPH | -
argininosuccinate synthase | ATP + L-aspartate + L-citrulline -> (N(omega)-L-arginino)succinic acid + AMP + diphosphate + H+ | cytoplasm | 6.3.4.5 | G8BWY5_TETPH | -
argininosuccinate synthase (reversible) | (N(omega)-L-arginino)succinic acid + AMP + diphosphate + H+ -> ATP + L-aspartate + L-citrulline | cytoplasm | 6.3.4.5 | G8BWY5_TETPH | -
asparagine synthase (glutamine-hydrolysing) | ATP + H2O + L-aspartate + L-glutamine -> AMP + diphosphate + H+ + L-asparagine + L-glutamate | cytoplasm | 6.3.5.4 | G8BRX8_TETPH | -
L-asparaginase | H2O + L-asparagine -> ammonium + L-aspartate | cytoplasm | 3.5.1.1 | G8BSM6_TETPH | -
aspartate kinase (No1) | ATP + L-aspartate + 1.2237e-06 prot_G8BRA0 -> 4-phospho-L-aspartate + ADP | cytoplasm | - | G8BRA0_TETPH | -
aspartate-semialdehyde dehydrogenase | 4-phospho-L-aspartate + H+ + NADPH -> L-aspartate 4-semialdehyde + NADP(+) + phosphate | cytoplasm | 1.2.1.11 | G8BMV3_TETPH | -
homoserine dehydrogenase (NADH) (No1) | H+ + L-aspartate 4-semialdehyde + NADH + 1.2302e-05 prot_G8BZP6 -> L-homoserine + NAD | cytoplasm | - | G8BZP6_TETPH | -
homoserine kinase | ATP + L-homoserine -> ADP + H+ + O-phospho-L-homoserine | cytoplasm | 2.7.1.39 | G8BTU5_TETPH | -
threonine synthase | H2O + O-phospho-L-homoserine -> L-threonine + phosphate | cytoplasm | 4.2.3.1 | G8BWH8_TETPH | -
L-threonine deaminase | L-threonine -> 2-oxobutanoate + ammonium | cytoplasm | 4.3.1.17, 4.3.1.19 | G8BUB4_TETPH | -
threonine aldolase | L-threonine -> acetaldehyde + L-glycine | cytoplasm | 4.1.2.48 | G8BUN5_TETPH | -
homoserine dehydrogenase (NADP) (No1) | H+ + L-aspartate 4-semialdehyde + NADPH + 1.2302e-05 prot_G8BZP6 -> L-homoserine + NADP(+) | cytoplasm | - | G8BZP6_TETPH | -
isoleucine transaminase (reversible) (arm) | (S)-3-methyl-2-oxopentanoate + L-glutamate -> pmet_r_0663_REV | cytoplasm | - | G8BQ96_TETPH or G8BQZ4_TETPH | -
isoleucine transaminase (reversible) (No1) | 2.584e-07 prot_G8BQ96 + pmet_r_0663_REV -> 2-oxoglutarate + L-isoleucine | cytoplasm | - | G8BQ96_TETPH | -
L-erythro-4-hydroxyglutamate:2-oxoglutarate aminotransferase (No1) | 2-oxoglutarate + erythro-4-hydroxy-L-glutamic acid + 8.6266e-07 prot_G8BW38 -> 4-hydroxy-2-oxoglutarate + L-glutamate | cytoplasm | - | G8BW38_TETPH | -
leucine transaminase (reversible) (arm) | 4-methyl-2-oxopentanoate + L-glutamate -> pmet_r_0699_REV | cytoplasm | - | G8BQ96_TETPH or G8BQZ4_TETPH | -
leucine transaminase (reversible) (No1) | 2.584e-07 prot_G8BQ96 + pmet_r_0699_REV -> 2-oxoglutarate + L-leucine | cytoplasm | - | G8BQ96_TETPH | -
leucine transaminase (arm) | 2-oxoglutarate + L-leucine -> pmet_r_0699 | cytoplasm | - | G8BQ96_TETPH or G8BQZ4_TETPH | -
leucine transaminase (No1) | 3.0933e-07 prot_G8BQ96 + pmet_r_0699 -> 4-methyl-2-oxopentanoate + L-glutamate | cytoplasm | - | G8BQ96_TETPH | -
valine transaminase (reversible) (arm) | 3-methyl-2-oxobutanoate + L-glutamate -> pmet_r_1087_REV | cytoplasm | - | G8BQ96_TETPH or G8BQZ4_TETPH | -
valine transaminase (reversible) (No1) | 2.584e-07 prot_G8BQ96 + pmet_r_1087_REV -> 2-oxoglutarate + L-valine | cytoplasm | - | G8BQ96_TETPH | -
ornithine transaminase (No1) | 2-oxoglutarate + ornithine + 6.4599e-05 prot_G8BPB8 -> L-glutamate + L-glutamic 5-semialdehyde | cytoplasm | - | G8BPB8_TETPH | -
valine transaminase (arm) | 2-oxoglutarate + L-valine -> pmet_r_1087 | cytoplasm | - | G8BQ96_TETPH or G8BQZ4_TETPH | -
valine transaminase (No1) | 2.2474e-07 prot_G8BQ96 + pmet_r_1087 -> 3-methyl-2-oxobutanoate + L-glutamate | cytoplasm | - | G8BQ96_TETPH | -
3-methyl-2-oxobutanoate decarboxylase | 3-methyl-2-oxobutanoate + H+ -> carbon dioxide + isobutyraldehyde | cytoplasm | 4.1.1.-, 4.1.1.1, 4.1.1.43, 4.1.1.74 | G8C2G8_TETPH or G8BW21_TETPH or G8C2G8_TETPH | -
aldehyde dehydrogenase (isobutyl alcohol, NADP) | H+ + isobutyraldehyde + NADPH -> isobutanol + NADP(+) | cytoplasm | 1.1.1.2 | G8BVA9_TETPH or G8BMH1_TETPH | -
aldehyde dehydrogenase (isobutyl alcohol, NAD) (arm) | H+ + isobutyraldehyde + NADH -> pmet_r_0182 | cytoplasm | - | G8BUJ2_TETPH or G8BW83_TETPH or G8C0D3_TETPH | -
aldehyde dehydrogenase (isobutyl alcohol, NAD) (No1) | 8.0515e-06 prot_G8BUJ2 + pmet_r_0182 -> isobutanol + NAD | cytoplasm | - | G8BUJ2_TETPH | -
aldehyde dehydrogenase (isobutyl alcohol, NAD) (No2) | 8.0515e-06 prot_G8BW83 + pmet_r_0182 -> isobutanol + NAD | cytoplasm | - | G8BW83_TETPH | -
aldehyde dehydrogenase (isobutyl alcohol, NAD) (No3) | 8.0515e-06 prot_G8C0D3 + pmet_r_0182 -> isobutanol + NAD | cytoplasm | - | G8C0D3_TETPH | -
valine transaminase (No2) | 2.2474e-07 prot_G8BQZ4 + pmet_r_1087 -> 3-methyl-2-oxobutanoate + L-glutamate | cytoplasm | - | G8BQZ4_TETPH | -
valine transaminase (reversible) (No2) | 2.584e-07 prot_G8BQZ4 + pmet_r_1087_REV -> 2-oxoglutarate + L-valine | cytoplasm | - | G8BQZ4_TETPH | -
leucine transaminase (No2) | 3.0933e-07 prot_G8BQZ4 + pmet_r_0699 -> 4-methyl-2-oxopentanoate + L-glutamate | cytoplasm | - | G8BQZ4_TETPH | -
leucine transaminase (reversible) (No2) | 2.584e-07 prot_G8BQZ4 + pmet_r_0699_REV -> 2-oxoglutarate + L-leucine | cytoplasm | - | G8BQZ4_TETPH | -
isoleucine transaminase (reversible) (No2) | 2.584e-07 prot_G8BQZ4 + pmet_r_0663_REV -> 2-oxoglutarate + L-isoleucine | cytoplasm | - | G8BQZ4_TETPH | -
ornithine decarboxylase | H+ + ornithine -> carbon dioxide + putrescine | cytoplasm | 4.1.1.17 | G8BPE3_TETPH | -
malate dehydrogenase, cytoplasmic (No1) | (S)-malate + NAD + 1.5432e-05 prot_G8BMK3 -> H+ + NADH + oxaloacetate | cytoplasm | - | G8BMK3_TETPH | -
phosphoenolpyruvate carboxykinase | ATP + oxaloacetate -> ADP + carbon dioxide + phosphoenolpyruvate | cytoplasm | 4.1.1.49 | G8BT86_TETPH | -
3-phosphoshikimate 1-carboxyvinyltransferase (No1) | 3-phosphoshikimic acid + phosphoenolpyruvate + 8.2672e-06 prot_G8BR86 -> 5-O-(1-carboxyvinyl)-3-phosphoshikimic acid + phosphate | cytoplasm | - | G8BR86_TETPH | -
chorismate synthase (No1) | 5-O-(1-carboxyvinyl)-3-phosphoshikimic acid + 0.00031928 prot_G8BQJ6 -> chorismate + phosphate | cytoplasm | - | G8BQJ6_TETPH | -
anthranilate synthase | chorismate + L-glutamine -> anthranilate + H+ + L-glutamate + pyruvate | cytoplasm | 4.1.3.27 | G8BTG6_TETPH and G8C1F7_TETPH | -
chorismate mutase (No1) | chorismate + 7.6947e-07 prot_G8C0L6 -> prephenate | cytoplasm | - | G8C0L6_TETPH | -
prephenate dehydratase | H+ + prephenate -> carbon dioxide + H2O + keto-phenylpyruvate | cytoplasm | 4.2.1.51 | G8BMJ7_TETPH | -
phenylalanine transaminase (reversible) | keto-phenylpyruvate + L-alanine -> L-phenylalanine + pyruvate | cytoplasm | 2.6.1.57, 2.6.1.7 | G8C1U1_TETPH | -
pyruvate kinase (No1) | ADP + H+ + phosphoenolpyruvate + 1.1973e-06 prot_G8BWN6 -> ATP + pyruvate | cytoplasm | - | G8BWN6_TETPH | -
malate dehydrogenase, cytoplasmic (reversible) (No1) | H+ + NADH + oxaloacetate + 6.101e-08 prot_G8BMK3 -> (S)-malate + NAD | cytoplasm | - | G8BMK3_TETPH | -
aldehyde dehydrogenase (2-methylbutanol, NAD) (arm) | 2-methylbutanal + H+ + NADH -> pmet_r_0166 | cytoplasm | - | G8BUJ2_TETPH or G8BW83_TETPH or G8C0D3_TETPH | -
aldehyde dehydrogenase (2-methylbutanol, NAD) (No1) | pmet_r_0166 + 8.0515e-06 prot_G8BUJ2 -> 2-methylbutanol + NAD | cytoplasm | - | G8BUJ2_TETPH | -
aldehyde dehydrogenase (2-methylbutanol, NAD) (No2) | pmet_r_0166 + 8.0515e-06 prot_G8BW83 -> 2-methylbutanol + NAD | cytoplasm | - | G8BW83_TETPH | -
aldehyde dehydrogenase (2-methylbutanol, NAD) (No3) | pmet_r_0166 + 8.0515e-06 prot_G8C0D3 -> 2-methylbutanol + NAD | cytoplasm | - | G8C0D3_TETPH | -
isoleucine transaminase (No2) | 2.584e-07 prot_G8BQZ4 + pmet_r_0663 -> (S)-3-methyl-2-oxopentanoate + L-glutamate | cytoplasm | - | G8BQZ4_TETPH | -
aspartate transaminase (reversible) (No2) | 4.8393e-07 prot_G8BW78 + pmet_r_0216_REV -> 2-oxoglutarate + L-aspartate | cytoplasm | - | G8BW78_TETPH | -
aspartate transaminase (No2) | pmet_r_0216 + 8.6266e-07 prot_G8BW78 -> L-glutamate + oxaloacetate | cytoplasm | - | G8BW78_TETPH | -
histidinol-phosphatase (No1) | H2O + L-histidinol phosphate + 6.6138e-07 prot_G8BN21 -> L-histidinol + phosphate | cytoplasm | - | G8BN21_TETPH | -
histidinol dehydrogenase (No1) | H2O + L-histidinol + 2 NAD + 7.9365e-06 prot_G8BU80 -> 3 H+ + L-histidine + 2 NADH | cytoplasm | - | G8BU80_TETPH | -
L-aminoadipate-semialdehyde dehydrogenase (NADPH) | ATP + H+ + L-2-aminoadipate + NADPH -> AMP + diphosphate + L-allysine + NADP(+) | cytoplasm | 1.2.1.31, 1.2.1.95, 2.7.8.7 | G8BNF0_TETPH and G8BQJ5_TETPH | -
isocitrate dehydrogenase (NADP) (No2) | pmet_r_0659 + 4.7646e-06 prot_G8BPG2 -> 2-oxoglutarate + carbon dioxide + NADPH | cytoplasm | - | G8BPG2_TETPH | -
shikimate kinase (No1) | ATP + shikimate + 0.00018519 prot_G8BR86 -> 3-phosphoshikimic acid + ADP + H+ | cytoplasm | - | G8BR86_TETPH | -
3-deoxy-D-arabino-heptulosonate 7-phosphate synthetase (No2) | 2.3742e-05 prot_G8C0G7 + pmet_r_0042 -> 7-phospho-2-dehydro-3-deoxy-D-arabino-heptonic acid + phosphate | cytoplasm | - | G8C0G7_TETPH | -
transketolase 2 (arm) | D-erythrose 4-phosphate + D-xylulose 5-phosphate -> pmet_r_1050 | cytoplasm | - | G8C0M6_TETPH or G8BNE8_TETPH | -
transketolase 2 (No1) | 2.851e-06 prot_G8C0M6 + pmet_r_1050 -> D-fructose 6-phosphate + glyceraldehyde 3-phosphate | cytoplasm | - | G8C0M6_TETPH | -
phosphofructokinase (arm) | ATP + D-fructose 6-phosphate -> pmet_r_0886 | cytoplasm | - | G8BWG9_TETPH or G8BNW7_TETPH | -
phosphofructokinase (No1) | pmet_r_0886 + 7.7809e-07 prot_G8BWG9 -> ADP + D-fructose 1,6-bisphosphate + H+ | cytoplasm | - | G8BWG9_TETPH | -
fructose-bisphosphatase | D-fructose 1,6-bisphosphate + H2O -> D-fructose 6-phosphate + phosphate | cytoplasm | 3.1.3.11 | G8BQG5_TETPH | -
glucose-6-phosphate isomerase (reversible) (No1) | D-fructose 6-phosphate + 4.2735e-07 prot_G8C046 -> D-glucose 6-phosphate | cytoplasm | - | G8C046_TETPH | -
phosphoglucomutase | D-glucose 6-phosphate -> D-glucose 1-phosphate | cytoplasm | 5.4.2.2 | G8BW53_TETPH or G8BW53_TETPH | -
phosphoglucomutase (reversible) | D-glucose 1-phosphate -> D-glucose 6-phosphate | cytoplasm | 5.4.2.2 | G8BW53_TETPH or G8BW53_TETPH | -
glucose-6-phosphate isomerase (No1) | D-glucose 6-phosphate + 2.7778e-07 prot_G8C046 -> D-fructose 6-phosphate | cytoplasm | - | G8C046_TETPH | -
mannose-6-phosphate isomerase (reversible) (No1) | D-fructose 6-phosphate + 1.9701e-06 prot_G8BZV3 -> D-mannose 6-phosphate | cytoplasm | - | G8BZV3_TETPH | -
mannose-6-phosphate isomerase (No1) | D-mannose 6-phosphate + 1.3889e-05 prot_G8BZV3 -> D-fructose 6-phosphate | cytoplasm | - | G8BZV3_TETPH | -
transaldolase (reversible) (No1) | D-erythrose 4-phosphate + D-fructose 6-phosphate + 1.213e-05 prot_G8BYE7 -> glyceraldehyde 3-phosphate + sedoheptulose 7-phosphate | cytoplasm | - | G8BYE7_TETPH | -
fructose-bisphosphate aldolase (reversible) (No1) | dihydroxyacetone phosphate + glyceraldehyde 3-phosphate + 0.13889 prot_G8C189 -> D-fructose 1,6-bisphosphate | cytoplasm | - | G8C189_TETPH | -
fructose-bisphosphate aldolase (No1) | D-fructose 1,6-bisphosphate + 4.3066e-06 prot_G8C189 -> dihydroxyacetone phosphate + glyceraldehyde 3-phosphate | cytoplasm | - | G8C189_TETPH | -
glycerol-3-phosphate dehydrogenase (NAD) (arm) | dihydroxyacetone phosphate + H+ + NADH -> pmet_r_0491 | cytoplasm | - | G8BWY6_TETPH or G8C242_TETPH | -
glycerol-3-phosphate dehydrogenase (NAD) (No1) | pmet_r_0491 + 7.1225e-07 prot_G8BWY6 -> glycerol 3-phosphate + NAD | cytoplasm | - | G8BWY6_TETPH | -
glycerol-3-phosphate dehydrogenase (NAD) (No2) | pmet_r_0491 + 7.1225e-07 prot_G8C242 -> glycerol 3-phosphate + NAD | cytoplasm | - | G8C242_TETPH | -
triose-phosphate isomerase (No1) | dihydroxyacetone phosphate + 5.5556e-07 prot_G8C0I1 -> glyceraldehyde 3-phosphate | cytoplasm | - | G8C0I1_TETPH | -
transketolase 1 (reversible) (arm) | glyceraldehyde 3-phosphate + sedoheptulose 7-phosphate -> pmet_r_1049_REV | cytoplasm | - | G8C0M6_TETPH or G8BNE8_TETPH | -
transketolase 1 (reversible) (No1) | 2.851e-06 prot_G8C0M6 + pmet_r_1049_REV -> D-xylulose 5-phosphate + ribose-5-phosphate | cytoplasm | - | G8C0M6_TETPH | -
transketolase 1 (arm) | D-xylulose 5-phosphate + ribose-5-phosphate -> pmet_r_1049 | cytoplasm | - | G8C0M6_TETPH or G8BNE8_TETPH | -
transketolase 1 (No1) | pmet_r_1049 + 2.851e-06 prot_G8C0M6 -> glyceraldehyde 3-phosphate + sedoheptulose 7-phosphate | cytoplasm | - | G8C0M6_TETPH | -
transketolase 2 (reversible) (arm) | D-fructose 6-phosphate + glyceraldehyde 3-phosphate -> pmet_r_1050_REV | cytoplasm | - | G8C0M6_TETPH or G8BNE8_TETPH | -
transketolase 2 (reversible) (No1) | 2.851e-06 prot_G8C0M6 + pmet_r_1050_REV -> D-erythrose 4-phosphate + D-xylulose 5-phosphate | cytoplasm | - | G8C0M6_TETPH | -
sedoheptulose 1,7-bisphosphate D-glyceraldehyde-3-phosphate-lyase (reversible) (No1) | D-erythrose 4-phosphate + dihydroxyacetone phosphate + 0.13889 prot_G8C189 -> sedoheptulose 1,7-bisphosphate | cytoplasm | - | G8C189_TETPH | -
sedoheptulose bisphosphatase | sedoheptulose 1,7-bisphosphate -> phosphate + sedoheptulose 7-phosphate | cytoplasm | 3.1.3.37 | G8BPR3_TETPH | -
phosphofructokinase (s7p) (arm) | ATP + sedoheptulose 7-phosphate -> pmet_r_0887 | cytoplasm | - | G8BWG9_TETPH or G8BNW7_TETPH | -
phosphofructokinase (s7p) (No1) | 7.7809e-07 prot_G8BWG9 + pmet_r_0887 -> ADP + H+ + sedoheptulose 1,7-bisphosphate | cytoplasm | - | G8BWG9_TETPH | -
sedoheptulose 1,7-bisphosphate D-glyceraldehyde-3-phosphate-lyase (No1) | sedoheptulose 1,7-bisphosphate + 0.092593 prot_G8C189 -> D-erythrose 4-phosphate + dihydroxyacetone phosphate | cytoplasm | - | G8C189_TETPH | -
D-fructose 1-phosphate D-glyceraldehyde-3-phosphate-lyase (reversible) (No1) | D-glyceraldehyde + dihydroxyacetone phosphate + 0.13889 prot_G8C189 -> D-fructose 1-phosphate | cytoplasm | - | G8C189_TETPH | -
D-fructose 1-phosphate D-glyceraldehyde-3-phosphate-lyase (No1) | D-fructose 1-phosphate + 4.5687e-05 prot_G8C189 -> D-glyceraldehyde + dihydroxyacetone phosphate | cytoplasm | - | G8C189_TETPH | -
phosphofructokinase (s7p) (No2) | 7.7809e-07 prot_G8BNW7 + pmet_r_0887 -> ADP + H+ + sedoheptulose 1,7-bisphosphate | cytoplasm | - | G8BNW7_TETPH | -
ribulose 5-phosphate 3-epimerase (reversible) (No1) | D-xylulose 5-phosphate + 2.1368e-07 prot_G8BPQ8 -> D-ribulose 5-phosphate | cytoplasm | - | G8BPQ8_TETPH | -
3,4-dihydroxy-2-butanone-4-phosphate synthase (No1) | D-ribulose 5-phosphate + 3.9683e-05 prot_G8C282 -> 2-hydroxy-3-oxobutyl phosphate + formate + H+ | cytoplasm | - | G8C282_TETPH | -
riboflavin synthase (No1) | 2-hydroxy-3-oxobutyl phosphate + 5-amino-6-(D-ribitylamino)uracil + 0.003655 prot_G8BMI6 -> 6,7-dimethyl-8-(1-D-ribityl)lumazine + 2 H2O + phosphate | cytoplasm | - | G8BMI6_TETPH | -
riboflavin synthase | 2 6,7-dimethyl-8-(1-D-ribityl)lumazine -> 5-amino-6-(D-ribitylamino)uracil + riboflavin | cytoplasm | 2.5.1.9 | G8BRC7_TETPH | -
ribulose 5-phosphate 3-epimerase (No1) | D-ribulose 5-phosphate + 2.1368e-07 prot_G8BPQ8 -> D-xylulose 5-phosphate | cytoplasm | - | G8BPQ8_TETPH | -
transketolase 2 (reversible) (No2) | 2.851e-06 prot_G8BNE8 + pmet_r_1050_REV -> D-erythrose 4-phosphate + D-xylulose 5-phosphate | cytoplasm | - | G8BNE8_TETPH | -
triose-phosphate isomerase (reversible) (No1) | glyceraldehyde 3-phosphate + 1.6633e-08 prot_G8C0I1 -> dihydroxyacetone phosphate | cytoplasm | - | G8C0I1_TETPH | -
transketolase 1 (No2) | pmet_r_1049 + 2.851e-06 prot_G8BNE8 -> glyceraldehyde 3-phosphate + sedoheptulose 7-phosphate | cytoplasm | - | G8BNE8_TETPH | -
phosphopentomutase (reversible) | ribose-5-phosphate -> alpha-D-ribose 1-phosphate(2-) | cytoplasm | 5.4.2.2, 5.4.2.7 | G8BXA4_TETPH or G8BW53_TETPH or G8BW53_TETPH | -
phosphopentomutase | alpha-D-ribose 1-phosphate(2-) -> ribose-5-phosphate | cytoplasm | 5.4.2.2, 5.4.2.7 | G8BXA4_TETPH or G8BW53_TETPH or G8BW53_TETPH | -
ribose-5-phosphate isomerase (reversible) | ribose-5-phosphate -> D-ribulose 5-phosphate | cytoplasm | 5.3.1.6 | G8BV63_TETPH | -